MapMan bin: Protein homeostasis > protein quality control > cytosolic  Hsp70 chaperone system > Hsp40 ATPase-stimulating co-chaperone activities > DnaJ type-III molecular co-chaperone activities > molecular co-chaperone *(BIL2)
Species: Solanum tuberosum
Database: MapMan bin assignment (Mercator4 v7, UniTato)
Identifier: 19.1.5.2.3.18
Parent bin: Protein homeostasis > protein quality control > cytosolic  Hsp70 chaperone system > Hsp40 ATPase-stimulating co-chaperone activities > DnaJ type-III molecular co-chaperone activities

Genes assigned to this bin (3):
- PGSC0003DMG400019954
- Soltu.DM.03G009920
- Soltu.DM.11G008880
